L-glutamine biosynthesis III

Organism: Kalanchoe laxiflora
Source: KlaxifloraCyc enzyme list, placed on PMN pathways by enzyme name (computationally predicted pathway/genome database)

Reaction steps:
1. pyruvate + phosphate + ATP <=> H+ + phosphoenolpyruvate + AMP + diphosphate (EC 2.7.9.1; PYRUVATEORTHOPHOSPHATE-DIKINASE-RXN)
   enzyme: pyruvate phosphate dikinase, encoded by Kalax.0169s0011, Kalax.0030s0024
2. phosphoenolpyruvate + hydrogen carbonate => phosphate + oxaloacetate (EC 4.1.1.31; PEPCARBOX-RXN)
   enzyme: phosphoenolpyruvate carboxylase, encoded by Kalax.0018s0056, Kalax.0283s0047, Kalax.1069s0006, Kalax.0104s0064, Kalax.0251s0034, Kalax.0077s0044, Kalax.0445s0035, Kalax.0510s0003, Kalax.0021s0061
3. acetyl-CoA + H2O + oxaloacetate => citrate + coenzyme A + H+ (EC 2.3.3.3, 2.3.3.16, 2.3.3.1; CITSYN-RXN)
   enzyme: citrate synthase, encoded by Kalax.0024s0120, Kalax.0899s0014, Kalax.0341s0060, Kalax.0001s0177, Kalax.0090s0056, Kalax.1350s0003, Kalax.0068s0111
4. citrate <=> cis-aconitate + H2O (EC 4.2.1.3; ACONITATEDEHYDR-RXN)
   enzyme: aconitase, encoded by Kalax.0122s0068, Kalax.0080s0052, Kalax.0036s0161, Kalax.0546s0019, Kalax.0176s0005, Kalax.0098s0020, Kalax.1059s0001, Kalax.0015s0067, Kalax.0240s0003, Kalax.0281s0038
5. cis-aconitate + H2O <=> D-threo-isocitrate (EC 4.2.1.3; ACONITATEHYDR-RXN)
   enzyme: aconitase, encoded by Kalax.0122s0068, Kalax.0080s0052, Kalax.0036s0161, Kalax.0546s0019, Kalax.0176s0005, Kalax.0098s0020, Kalax.1059s0001, Kalax.0015s0067, Kalax.0240s0003, Kalax.0281s0038
6. D-threo-isocitrate + NADP+ <=> 2-oxoglutarate + CO2 + NADPH (EC 1.1.1.42; ISOCITDEH-RXN)
   enzyme: isocitrate dehydrogenase, encoded by Kalax.0668s0015, Kalax.0002s0159, Kalax.0462s0014, Kalax.0128s0042, Kalax.0321s0012, Kalax.0001s0193, Kalax.0001s0194, Kalax.0082s0084, Kalax.1034s0005, Kalax.0849s0001, Kalax.0217s0036, Kalax.0463s0028, Kalax.0078s0054, Kalax.0317s0034, Kalax.0019s0144, Kalax.0301s0001, Kalax.0015s0038
7. NAD+ + D-threo-isocitrate => 2-oxoglutarate + NADH + CO2 (EC 1.1.1.286, 1.1.1.41; ISOCITRATE-DEHYDROGENASE-NAD+-RXN)
   enzyme: isocitrate dehydrogenase, encoded by Kalax.0668s0015, Kalax.0002s0159, Kalax.0462s0014, Kalax.0128s0042, Kalax.0321s0012, Kalax.0001s0193, Kalax.0001s0194, Kalax.0082s0084, Kalax.1034s0005, Kalax.0849s0001, Kalax.0217s0036, Kalax.0463s0028, Kalax.0078s0054, Kalax.0317s0034, Kalax.0019s0144, Kalax.0301s0001, Kalax.0015s0038
   follows step 5
8. 2-oxoglutarate + L-glutamine + 2 reduced ferredoxin [iron-sulfur] cluster + 2 H+ => 2 L-glutamate + 2 oxidized ferredoxin [iron-sulfur] cluster (EC 1.4.7.1; GLUTAMATE-SYNTHASE-FERREDOXIN-RXN)
   enzyme: glutamate dehydrogenase (ferredoxin), encoded by Kalax.0156s0048, Kalax.0372s0024, Kalax.0103s0086, Kalax.0029s0076
   follows step 6
9. ammonium + L-glutamate + ATP => H+ + L-glutamine + ADP + phosphate (EC 6.3.1.2; GLUTAMINESYN-RXN)
   enzyme: glutamine synthetase, encoded by Kalax.0144s0023, Kalax.0144s0025, Kalax.0157s0027, Kalax.0001s0236, Kalax.0169s0006, Kalax.0823s0010, Kalax.0690s0007, Kalax.0126s0064, Kalax.0251s0004, Kalax.0004s0069, Kalax.0422s0019, Kalax.0007s0090, Kalax.0408s0029, Kalax.0958s0001, Kalax.0659s0007, Kalax.0659s0010, Kalax.0030s0030

Genes (66): Kalax.0169s0011, Kalax.0030s0024, Kalax.0018s0056, Kalax.0283s0047, Kalax.1069s0006, Kalax.0104s0064, Kalax.0251s0034, Kalax.0077s0044, Kalax.0445s0035, Kalax.0510s0003, Kalax.0021s0061, Kalax.0024s0120, Kalax.0899s0014, Kalax.0341s0060, Kalax.0001s0177, Kalax.0090s0056, Kalax.1350s0003, Kalax.0068s0111, Kalax.0122s0068, Kalax.0080s0052, Kalax.0036s0161, Kalax.0546s0019, Kalax.0176s0005, Kalax.0098s0020, Kalax.1059s0001, Kalax.0015s0067, Kalax.0240s0003, Kalax.0281s0038, Kalax.0668s0015, Kalax.0002s0159, Kalax.0462s0014, Kalax.0128s0042, Kalax.0321s0012, Kalax.0001s0193, Kalax.0001s0194, Kalax.0082s0084, Kalax.1034s0005, Kalax.0849s0001, Kalax.0217s0036, Kalax.0463s0028, Kalax.0078s0054, Kalax.0317s0034, Kalax.0019s0144, Kalax.0301s0001, Kalax.0015s0038, Kalax.0156s0048, Kalax.0372s0024, Kalax.0103s0086, Kalax.0029s0076, Kalax.0144s0023, Kalax.0144s0025, Kalax.0157s0027, Kalax.0001s0236, Kalax.0169s0006, Kalax.0823s0010, Kalax.0690s0007, Kalax.0126s0064, Kalax.0251s0004, Kalax.0004s0069, Kalax.0422s0019, Kalax.0007s0090, Kalax.0408s0029, Kalax.0958s0001, Kalax.0659s0007, Kalax.0659s0010, Kalax.0030s0030

Identifier: PWY-6549
Synonyms: L-glutamine biosynthesis (nitrogen remobilization from senescing leaves); glutamine biosynthesis (nitrogen remobilization from senescing leaves)
Pathway class: L-glutamine Biosynthesis
Linked pathways: pyruvate -> alanine degradation III
Evidence in the reference record: experimental
References: PMID 20202167

Summary (from the reference record of this pathway):
General Background In plants, the protein levels in seeds influence seed survival in natural settings and help determine the seeds' nutritional value and processing properties when they are grown for human and animal consumption. A large fraction of this protein content may be derived from the remobilization of nitrogen from proteins in senescing leaves [PMID 11244107, 16690166, 17244043]. This nitrogen can be transported in the form of amino acids, prinicipally glutamine, through the phloem. Improving the efficiency of this process could lead to the production of seed-based crops with higher protein levels [PMID 20202167]. One of the enzymes in this pathway, pyruvate, orthodiphosphate dikinase (PPDK), plays a prominent role in photosynthesis in C4 plants such as Zea mays (maize), yet it is also expressed in C3 plants, such as Arabidopsis thaliana col. This pathway may help to explain the physiological function of PPDK in C3 plants [PMID 20202167]. Interestingly, in all plant species studied to date, both a cytosolic and a chloroplastic isoform of the PPDK enzyme are generated from alternative promoters upstream of the same chromosomal locus. Over-expression of the cytosolic form of this enzyme in Arabidopsis during senescence can lead to an increase in seed weight and seed nitrogen content indicating that this form of the enzyme may be important for nitrogen remobilization [PMID 20202167]. About This Pathway Portions of this pathway likely occurs in several subcellular compartments, notably, the cytosol, mitochondria, and chloroplast. The pyruvate that initally feeds into this pathway may be derived from the deamination of some amino acids, such as threonine, glycine, serine, alanine, and cysteine. Starting with pyruvate, after the sequential activities of cytosolic PPDK and PEP carboxylase, the oxaloacetate (OAA) produced can flow into the TCA cycle in the mitochondria where it can be converted to citrate. The citrate may be metabolized in the mitochondria or the cytosol by aconitase. The subsequent transformation of isocitrate into 2-oxoglutarate can be catalyzed by NAD+-dependent isocitrate dehydrogenase in the mitochondria [PMID 16527867] or by NADP+-dependent isocitrate dehydrogenase in the cytosol [PMID 20199623, 20202167]. In the chloroplast, this 2-oxoglutarate carbon skeleton can then be transformed into a nitrogen-transporting amino acid by the activities of glutamate synthase and glutamine synthase. The resulting L-glutamine can then be exported to seeds through the phloem [PMID 20202167].
